Organism: Xenopus tropicalis. Proteins placed by automatic annotation (unreviewed entries).

Member: glycerone-phosphate O-acyltransferase (EC 2.3.1.42). Genes: gnpat (Q0P4P3)
  dihydroxyacetone phosphate + an acyl-CoA = a 1-acylglycerone 3-phosphate + CoA [RHEA:17657]
  dihydroxyacetone phosphate + hexadecanoyl-CoA = 1-hexadecanoylglycerone 3-phosphate + CoA [RHEA:40715]
Member: glycerone-phosphate O-acyltransferase (EC 2.3.1.42). Genes: gnpat (A0A8J0SEE1)
  dihydroxyacetone phosphate + hexadecanoyl-CoA = 1-hexadecanoylglycerone 3-phosphate + CoA [RHEA:40715]
  dihydroxyacetone phosphate + an acyl-CoA = a 1-acylglycerone 3-phosphate + CoA [RHEA:17657]
Other members. Genes: gnpat (A0A8J0PMK7)

Pathway: glycerophospholipid metabolism (membrane lipid metabolism) in Xenopus tropicalis.
